A KEGG organism pathway
Organism: Myotis daubentonii (Daubenton's bat) (Eukaryotes > Animals > Mammals > Chiroptera)
The steps and any description are KEGG's general ones. This genome's genes are matched to them by orthology.

Interactions and regulation (reference wiring, genes placed by orthology)
  APAF1 activates CASP9.
  CASP9 activates CASP3.
  CASP1 activates BID.
  TARDBP inhibits NDUFV1 group (NDUFV1, NDUFV2, NDUFV3, NDUFA1, NDUFA2, COXFA4L2, COXFA4, NDUFA5, NDUFA6, NDUFA7, NDUFA8, NDUFA9, NDUFA10, NDUFAB1, NDUFA11, NDUFA13, NDUFB1, NDUFB2, NDUFB3, NDUFB4, NDUFB5, NDUFB6, NDUFB7, NDUFB8, NDUFB9, NDUFB10, NDUFB11, NDUFS1, NDUFS2, NDUFS3, NDUFS4, NDUFS6, NDUFS7, NDUFS8, NDUFC1, NDUFC2, 132229676 [NDUFV3], 132227200 [NDUFA1], 132236485 [NDUFA4], 132212779 [NDUFA12], 132224077 [NDUFA12], 132233203 [NDUFB5]).
  BCL2L1 has lost its interaction with CYCS.
  CYCS activates CASP9.
  BAX indirectly activates CYCS.
  BAD indirectly activates CYCS.
  BCL2 binds SOD1.
  SOD1 activates Superoxide/Hydrogen peroxide/Peroxynitrite.
  SOD1 inhibits BCL2, TOMM40/TOMM40L and VDAC1.
  SOD1 indirectly inhibits SDHA group (SDHA, SDHB, SDHC, SDHD, 132217291 [SDHB], 132225090 [SDHC], 132235245 [SDHD]) and COX4I1 group (COX4I1, COX5A, COX5B, COX6A2, COX8A).
  Superoxide/Hydrogen peroxide/Peroxynitrite inhibits SLC1A2.
  BCL2 has lost its interaction with CYCS.
  ALS2 binds RAC1/132217017 [RAC1].
  ALS2 has lost its interaction with RAB5A.
  NOS2 activates Nitric oxide.
  PINK1 activates PRKN.
  The complex of TBK1 + TANK activates SMCR8 by phosphorylation.
  The complex of TBK1 + TANK has lost its interaction with OPTN and SQSTM1.
  SQSTM1 has lost its interaction with MAP1LC3A/132241878 [MAP1LC].
  OPTN has lost its interaction with MAP1LC3A/132241878 [MAP1LC].
  MTOR inhibits the complex of ULK1/ULK2 + ATG13/132222019 [ATG13] + RB1CC1 by phosphorylation.
  The complex of C9orf72 + WDR41 + SMCR8 activates RAB8A/RAB39B.
  RAB1A has lost its interaction with C9orf72.
  C9orf72 has lost its interaction with the complex of ULK1/ULK2 + ATG13/132222019 [ATG13] + RB1CC1.
  AMBRA1 activates the complex of 132222384 [BECN] + PIK3R4 + NRBF2 + PIK3C3 + ATG14 by phosphorylation.
  The complex of 132222384 [BECN] + PIK3R4 + NRBF2 + PIK3C3 + ATG14 activates 1-Phosphatidyl-1D-myo-inositol 3-phosphate.
  1-Phosphatidyl-1D-myo-inositol 3-phosphate activates WIPI1/WIPI2.
  ATG2B/ATG2A binds WIPI1/WIPI2.
  SOD1 inhibits the complex of PSMA6 group (PSMA6, PSMA2, PSMA4, PSMA8, PSMA7, PSMA5, PSMA1, PSMA3, PSMB6, PSMB7, PSMB3, PSMB2, PSMB5, PSMB1, PSMB4, 132230050 [PSMA2], 132213345 [PSMA1], 132211293 [PSMB7], 132230628 [PSMB7]) + PSMC2 group (PSMC2, PSMC1, PSMC4, PSMC6, PSMC3, PSMC5, PSMD2, PSMD1, PSMD3, PSMD9, PSMD12, PSMD11, PSMD6, PSMD7, PSMD13, PSMD4, PSMD14, PSMD8, ADRM1, SEM1, 132240696 [PSMC1], 132224048 [RPN13]) by phosphorylation.
  SOD1 has lost its interaction with PPP3CB group (PPP3CB, PPP3CA, PPP3CC, PPP3R2, PPP3R1).
  SOD1 inhibits DERL1.
  PPP3CB group has lost its interaction with TARDBP.
  TARDBP indirectly inhibits the complex of PSMA6 group + PSMC2 group.
  The complex of ULK1/ULK2 + ATG13/132222019 [ATG13] activates the complex of 132222384 [BECN] + PIK3R4 + NRBF2 + PIK3C3 + ATG14 by phosphorylation.
  NCBP1 binds RNA.
  NXF3 group (NXF3, NXF1, 132223495 [NXF], 132223501 [NXF], 132223503 [NXF], 132223504 [NXF], 132236614 [NXF]) binds RNA.
  ALYREF group (ALYREF, 132225614 [THOC4], 132225616 [THOC4], 132226070 [THOC4], 132226071 [THOC4], 132226072 [THOC4], 132226073 [THOC4], 132226074 [THOC4], 132226075 [THOC4], 132226076 [THOC4], 132226077 [THOC4], 132226079 [THOC4], 132232518 [THOC4], 132234061 [THOC4], 132234436 [THOC4], 132234437 [THOC4], 132234438 [THOC4], 132234439 [THOC4], 132234440 [THOC4], 132234445 [THOC4], 132234447 [THOC4], 132237653 [THOC4], 132237654 [THOC4], 132237655 [THOC4], 132237656 [THOC4], 132237657 [THOC4], 132237658 [THOC4], 132237659 [THOC4], 132237660 [THOC4], 132237661 [THOC4], 132237662 [THOC4], 132237663 [THOC4], 132237664 [THOC4], 132237665 [THOC4], 132237666 [THOC4], 132237667 [THOC4], 132237668 [THOC4], 132237669 [THOC4], 132237671 [THOC4], 132237672 [THOC4], 132237673 [THOC4], 132237674 [THOC4], 132237675 [THOC4], 132237676 [THOC4]) binds RNA.
  NXT2 group (NXT2, NXT1, 132220778 [NXT1_2], 132242222 [NXT1_2]) binds RNA.
  SRSF3/SRSF7/132216468 [SRSF7] binds RNA.
  The complex of PRKN + HDAC6 activates TARDBP by ubiquitination.
  TARDBP has lost its interaction with RNA.
  FUS/132213372 [TLS] has lost its interaction with RNA.
  ATXN2/ATXN2L has lost its interaction with RNA.
  HNRNPA1 group (HNRNPA1, HNRNPA3, HNRNPA2B1, 132214633 [HNRNPA1_3], 132226481 [HNRNPA1_3], 132228014 [HNRNPA1_3], 132230497 [HNRNPA1_3], 132230498 [HNRNPA1_3], 132230499 [HNRNPA1_3], 132230674 [HNRNPA1_3], 132216849 [HNRNPA2B1], 132230837 [HNRNPA2B1]) has lost its interaction with RNA.
  L-Glutamate activates GRIA1 group (GRIA1, GRIA2, GRIN1, GRIN2A, GRIN2B, GRIN2C, GRIN2D).
  SOD1 inhibits HSPA5 by phosphorylation.
  HSPA5 inhibits ATF6, ERN1 and EIF2AK3 by phosphorylation.
  ERN1 activates XBP1 and TRAF2.
  TRAF2 activates MAP3K5 and 132240571 [CASP12].
  ATF6 induces expression of DDIT3.
  EIF2AK3 activates EIF2S1.
  EIF2S1 activates ATF4.
  ATF4 induces expression of DDIT3.
  CHCHD10 has lost its interaction with TARDBP.
  VAPB inhibits ATF6 by phosphorylation.
  TNF activates TNFRSF1A/TNFRSF1B.
  TNFRSF1A/TNFRSF1B activates DAXX.
  DAXX activates MAP3K5.
  MAP3K5 activates MAP2K3 and MAP2K6 by phosphorylation.
  MAP2K6 activates MAPK11 group (MAPK11, MAPK12, MAPK13, MAPK14) by phosphorylation.
  MAPK11 group phosphorylates NEFL, NEFM and NEFH.
  NEFH inhibits KIF5A group (KIF5A, KIF5C, KIF5B, KLC3, KLC1, KLC4, KLC2).
  NEFM inhibits KIF5A group.
  NEFL inhibits KIF5A group.
  MAP2K3 activates MAPK11 group by phosphorylation.
  NOS1 activates Nitric oxide.
  NRG2/NRG3 has lost its interaction with ERBB4.
  Copper activates SOD1.
  SOD1 activates Hydrogen peroxide.
  GPX1 group (GPX1, GPX7, GPX2, GPX8, GPX3, 132236589 [gpx]) activates H2O.
  CAT activates H2O.
  SOD1 activates Hydroxyl radical.
  Hydroxyl radical inhibits NEFL, NEFM and NEFH.
  SOD1 inhibits NEFL.
  PRPH binds NEFL, NEFM and NEFH.
  SOD1 inhibits the complex of DCTN1 group (DCTN1, DCTN2, DCTN3, DCTN4, DCTN5, DCTN6, ACTR1B, ACTR1A, ACTR10, 132232917 [DCTN5]) + DNAH6 group (DNAH6, DNAH12, DNAH1, DNAH9, DNAH2, DNAH17, DNAH10, DNAH14, DNAH3, DNAH5, DNAH8, DNAH7, DNAH11, DNAI1, DNAI2, DNAL1, DNAL4).

Genes
  SDHA (132233619): succinate dehydrogenase (ubiquinone) flavoprotein subunit [K00234; EC 1.3.5.1]
  132217291: succinate dehydrogenase (ubiquinone) iron-sulfur subunit [K00235; EC 1.3.5.1]
  SDHB (132231623): succinate dehydrogenase (ubiquinone) iron-sulfur subunit [K00235; EC 1.3.5.1]
  SDHC (132220732): succinate dehydrogenase (ubiquinone) cytochrome b560 subunit [K00236]
  132225090: succinate dehydrogenase (ubiquinone) cytochrome b560 subunit [K00236]
  132235245: succinate dehydrogenase (ubiquinone) membrane anchor subunit [K00237]
  SDHD (132240549): succinate dehydrogenase (ubiquinone) membrane anchor subunit [K00237]
  UQCRFS1 (132217632): ubiquinol-cytochrome c reductase iron-sulfur subunit [K00411; EC 7.1.1.8]
  CYC1 (132219846): ubiquinol-cytochrome c reductase cytochrome c1 subunit [K00413]
  UQCRC1 (132215884): ubiquinol-cytochrome c reductase core subunit 1 [K00414]
  UQCRC2 (132232642): ubiquinol-cytochrome c reductase core subunit 2 [K00415]
  UQCRH (132231243): ubiquinol-cytochrome c reductase subunit 6 [K00416]
  UQCRB (132219702): cytochrome b-c1 complex subunit 7 [K00417]
  UQCRQ (132235642): ubiquinol-cytochrome c reductase subunit 8 [K00418]
  UQCR10 (132222060): ubiquinol-cytochrome c reductase subunit 9 [K00419]
  132213773: cytochrome b-c1 complex subunit 10-like [K00420]
  GPX1 (132215860): glutathione peroxidase [K00432; EC 1.11.1.9]
  GPX7 (132231074): glutathione peroxidase [K00432; EC 1.11.1.9]
  GPX2 (132233225): glutathione peroxidase [K00432; EC 1.11.1.9]
  GPX8 (132233796): glutathione peroxidase [K00432; EC 1.11.1.9]
  GPX3 (132235860): glutathione peroxidase [K00432; EC 1.11.1.9]
  132236589: glutathione peroxidase [K00432; EC 1.11.1.9]
  PIK3C3 (132239976): phosphatidylinositol 3-kinase catalytic subunit type 3 isoform X1 [K00914; EC 2.7.1.137]
  CASP1 (132241716): caspase 1 [K01370; EC 3.4.22.36]
  APAF1 (132227137): apoptotic protease-activating factor [K02084]
  ATP5PB (132220557): F-type H+-transporting ATPase subunit b [K02127]
  132223824: F-type H+-transporting ATPase subunit b [K02127]
  132217505: F-type H+-transporting ATPase subunit c [K02128]
  ATP5MC1 (132218866): F-type H+-transporting ATPase subunit c [K02128]
  ATP5MC2 (132227683): F-type H+-transporting ATPase subunit c [K02128]
  132231053: F-type H+-transporting ATPase subunit c [K02128]
  ATP5MC3 (132238508): F-type H+-transporting ATPase subunit c [K02128]
  ATP5PF (132230006): F-type H+-transporting ATPase subunit 6 [K02131]
  ATP5F1A (132239986): F-type H+-transporting ATPase subunit alpha [K02132]
  132213196: F-type H+-transporting ATPase subunit beta [K02133; EC 7.1.2.2]
  ATP5F1B (132227777): F-type H+-transporting ATPase subunit beta [K02133; EC 7.1.2.2]
  132217893: F-type H+-transporting ATPase subunit delta [K02134]
  ATP5F1D (132235277): F-type H+-transporting ATPase subunit delta [K02134]
  132219651: ATP synthase subunit epsilon, mitochondrial [K02135]
  ATP5F1E (132239191): ATP synthase subunit epsilon, mitochondrial [K02135]
  ATP5F1C (132215513): F-type H+-transporting ATPase subunit gamma [K02136]
  ATP5PO (132229848): F-type H+-transporting ATPase subunit O [K02137]
  132214533: ATP synthase subunit d, mitochondrial-like [K02138]
  ATP5PD (132219077): ATP synthase subunit d, mitochondrial [K02138]
  BAD (132241476): bcl2-associated agonist of cell death isoform X1 [K02158]
  BAX (132216620): apoptosis regulator BAX [K02159]
  BCL2 (132239657): apoptosis regulator Bcl-2 isoform X1 [K02161]
  CASP3 (132228749): caspase-3 isoform X1 [K02187; EC 3.4.22.56]
  COX4I1 (132217114): cytochrome c oxidase subunit 4 isoform 1, mitochondrial [K02263]
  COX5A (132211940): cytochrome c oxidase subunit 5a [K02264]
  COX5B (132213043): cytochrome c oxidase subunit 5b [K02265]
  COX6A2 (132232322): cytochrome c oxidase subunit 6A2, mitochondrial [K02266]
  COX8A (132241488): cytochrome c oxidase subunit 8 [K02273]
  DAXX (132237469): death domain-associated protein 6 [K02308]
  132213345: 20S proteasome subunit alpha 6 [K02725; EC 3.4.25.1]
  PSMA1 (132241002): proteasome subunit alpha type-1 isoform X1 [K02725; EC 3.4.25.1]
  PSMA2 (132211154): proteasome subunit alpha type-2 [K02726; EC 3.4.25.1]
  132230050: 20S proteasome subunit alpha 2 [K02726; EC 3.4.25.1]
  PSMA3 (132233793): proteasome subunit alpha type-3 [K02727; EC 3.4.25.1]
  PSMA4 (132222782): proteasome subunit alpha type-4 [K02728; EC 3.4.25.1]
  PSMA5 (132221362): proteasome subunit alpha type-5 [K02729; EC 3.4.25.1]
  PSMA6 (132241739): proteasome subunit alpha type-6 isoform X1 [K02730; EC 3.4.25.1]
  PSMA8 (132239102): proteasome subunit alpha-type 8 isoform X1 [K02731; EC 3.4.25.1]
  PSMA7 (132239173): proteasome subunit alpha type-7 [K02731; EC 3.4.25.1]
  PSMB1 (132236685): proteasome subunit beta type-1 [K02732; EC 3.4.25.1]
  PSMB2 (132231324): proteasome subunit beta type-2 isoform X1 [K02734; EC 3.4.25.1]
  PSMB3 (132218926): proteasome subunit beta type-3 [K02735; EC 3.4.25.1]
  PSMB4 (132221299): proteasome subunit beta type-4 [K02736; EC 3.4.25.1]
  PSMB5 (132240515): proteasome subunit beta type-5 [K02737; EC 3.4.25.1]
  PSMB6 (132218135): proteasome subunit beta type-6 isoform X1 [K02738; EC 3.4.25.1]
  132211293: 20S proteasome subunit beta 2 [K02739; EC 3.4.25.1]
  PSMB7 (132212372): proteasome subunit beta type-7 isoform X1 [K02739; EC 3.4.25.1]
  132230628: 20S proteasome subunit beta 2 [K02739; EC 3.4.25.1]
  PSMD2 (132230172): 26S proteasome non-ATPase regulatory subunit 2 [K03028]
  PSMD4 (132220584): 26S proteasome non-ATPase regulatory subunit 4 isoform X1 [K03029]
  PSMD14 (132238599): 26S proteasome non-ATPase regulatory subunit 14 [K03030]
  PSMD8 (132216938): 26S proteasome non-ATPase regulatory subunit 8 [K03031]
  PSMD1 (132238339): 26S proteasome non-ATPase regulatory subunit 1 [K03032]
  PSMD3 (132218957): 26S proteasome non-ATPase regulatory subunit 3 [K03033]
  PSMD12 (132218597): 26S proteasome non-ATPase regulatory subunit 12 [K03035]
  PSMD11 (132218367): 26S proteasome non-ATPase regulatory subunit 11 [K03036]
  PSMD6 (132215230): 26S proteasome non-ATPase regulatory subunit 6 [K03037]
  PSMD7 (132217407): 26S proteasome non-ATPase regulatory subunit 7 isoform X1 [K03038]
  PSMD13 (132241593): 26S proteasome non-ATPase regulatory subunit 13 [K03039]
  PSMC2 (132243129): 26S proteasome regulatory subunit 7 [K03061]
  PSMC1 (132230582): 26S proteasome regulatory subunit 4 [K03062]
  132240696: 26S proteasome regulatory subunit T2 [K03062]
  PSMC4 (132216893): 26S proteasome regulatory subunit 6B [K03063]
  PSMC6 (132234651): 26S proteasome regulatory subunit 10B isoform X1 [K03064]
  PSMC3 (132241194): 26S proteasome regulatory subunit 6A [K03065]
  PSMC5 (132218574): 26S proteasome regulatory subunit 8 isoform X1 [K03066]
  TNF (132236583): tumor necrosis factor [K03156]
  TNFRSF1A (132227181): tumor necrosis factor receptor superfamily member 1A [K03158]
  TRAF2 (132212630): TNF receptor-associated factor 2 [K03173; EC 2.3.2.27]
  EIF2S1 (132233061): translation initiation factor 2 subunit 1 [K03237]
  CAT (132241272): catalase [K03781; EC 1.11.1.6]
  NDUFS1 (132238156): NADH dehydrogenase (ubiquinone) Fe-S protein 1 [K03934; EC 7.1.1.2]
  NDUFS2 (132220907): NADH dehydrogenase (ubiquinone) Fe-S protein 2 [K03935; EC 7.1.1.2]
  NDUFS3 (132241186): NADH dehydrogenase (ubiquinone) Fe-S protein 3 [K03936; EC 7.1.1.2]
  NDUFS4 (132233789): NADH dehydrogenase (ubiquinone) Fe-S protein 4 [K03937]
  NDUFS6 (132233643): NADH dehydrogenase (ubiquinone) Fe-S protein 6 [K03939]
  NDUFS7 (132235283): NADH dehydrogenase (ubiquinone) Fe-S protein 7 [K03940; EC 7.1.1.2]
  NDUFS8 (132241323): NADH dehydrogenase (ubiquinone) Fe-S protein 8 [K03941; EC 7.1.1.2]
  NDUFV1 (132241326): NADH dehydrogenase (ubiquinone) flavoprotein 1 [K03942; EC 7.1.1.2]
  NDUFV2 (132239776): NADH dehydrogenase (ubiquinone) flavoprotein 2 [K03943; EC 7.1.1.2]
  132229676: NADH dehydrogenase (ubiquinone) flavoprotein 3 [K03944]
  NDUFV3 (132229920): NADH dehydrogenase (ubiquinone) flavoprotein 3 [K03944]
  NDUFA1 (132224502): NADH dehydrogenase (ubiquinone) 1 alpha subcomplex subunit 1 [K03945]
  132227200: NADH dehydrogenase (ubiquinone) 1 alpha subcomplex subunit 1 [K03945]
  NDUFA2 (132235751): NADH dehydrogenase (ubiquinone) 1 alpha subcomplex subunit 2 [K03946]
  COXFA4L2 (132227799): NADH dehydrogenase (ubiquinone) 1 alpha subcomplex subunit 4 [K03948]
  132236485: NADH dehydrogenase (ubiquinone) 1 alpha subcomplex subunit 4 [K03948]
  COXFA4 (132242984): NADH dehydrogenase (ubiquinone) 1 alpha subcomplex subunit 4 [K03948]
  NDUFA5 (132242707): NADH dehydrogenase (ubiquinone) 1 alpha subcomplex subunit 5 [K03949]
  NDUFA6 (132225843): NADH dehydrogenase (ubiquinone) 1 alpha subcomplex subunit 6 [K03950]
  NDUFA7 (132234675): NADH dehydrogenase (ubiquinone) 1 alpha subcomplex subunit 7 [K03951]
  NDUFA8 (132212306): NADH dehydrogenase (ubiquinone) 1 alpha subcomplex subunit 8 [K03952]
  NDUFA9 (132228036): NADH dehydrogenase (ubiquinone) 1 alpha subcomplex subunit 9 [K03953]
  NDUFA10 (132238422): NADH dehydrogenase (ubiquinone) 1 alpha subcomplex subunit 10 [K03954]
  NDUFAB1 (132232663): NADH dehydrogenase (ubiquinone) 1 alpha/beta subcomplex 1, acyl-carrier protein [K03955]
  NDUFA11 (132235137): NADH dehydrogenase (ubiquinone) 1 alpha subcomplex subunit 11 [K03956]
  NDUFB1 (132230438): NADH dehydrogenase (ubiquinone) 1 beta subcomplex subunit 1 [K03957]
  NDUFB2 (132242839): NADH dehydrogenase (ubiquinone) 1 beta subcomplex subunit 2 [K03958]
  NDUFB3 (132238112): NADH dehydrogenase (ubiquinone) 1 beta subcomplex subunit 3 [K03959]
  NDUFB4 (132230368): NADH dehydrogenase (ubiquinone) 1 beta subcomplex subunit 4 [K03960]
  NDUFB5 (132230135): NADH dehydrogenase (ubiquinone) 1 beta subcomplex subunit 5 [K03961]
  132233203: NADH dehydrogenase (ubiquinone) 1 beta subcomplex subunit 5 [K03961]
  NDUFB6 (132212058): NADH dehydrogenase (ubiquinone) 1 beta subcomplex subunit 6 [K03962]
  NDUFB7 (132234978): NADH dehydrogenase (ubiquinone) 1 beta subcomplex subunit 7 [K03963]
  NDUFB8 (132214240): NADH dehydrogenase (ubiquinone) 1 beta subcomplex subunit 8 [K03964]
  NDUFB9 (132219963): NADH dehydrogenase (ubiquinone) 1 beta subcomplex subunit 9 [K03965]
  NDUFB10 (132232926): NADH dehydrogenase (ubiquinone) 1 beta subcomplex subunit 10 [K03966]
  NDUFC1 (132235520): NADH dehydrogenase (ubiquinone) 1 subunit C1 [K03967]
  NDUFC2 (132240755): NADH dehydrogenase (ubiquinone) 1 subunit C2 [K03968]
  PPP3CB (132214826): serine/threonine-protein phosphatase 2B catalytic subunit beta isoform isoform X1 [K04348; EC 3.1.3.16]
  PPP3CA (132215747): protein phosphatase 3 catalytic subunit alpha isoform X1 [K04348; EC 3.1.3.16]
  PPP3CC (132234728): serine/threonine-protein phosphatase 2B catalytic subunit gamma isoform isoform X1 [K04348; EC 3.1.3.16]
  ATF4 (132226928): cyclic AMP-dependent transcription factor ATF-4 [K04374]
  132217017: Ras-related C3 botulinum toxin substrate 1 [K04392]
  RAC1 (132236015): ras-related C3 botulinum toxin substrate 1 isoform X1 [K04392]
  CASP9 (132231654): caspase-9 [K04399; EC 3.4.22.62]
  MAP3K5 (132236918): mitogen-activated protein kinase kinase kinase 5 isoform X1 [K04426; EC 2.7.11.25]
  MAP2K3 (132217892): dual specificity mitogen-activated protein kinase kinase 3 isoform X1 [K04432; EC 2.7.12.2]
  MAP2K6 (132219031): dual specificity mitogen-activated protein kinase kinase 6 isoform X1 [K04433; EC 2.7.12.2]
  MAPK11 (132226843): mitogen-activated protein kinase 11 isoform X1 [K04441; EC 2.7.11.24]
  MAPK12 (132226858): mitogen-activated protein kinase 12 isoform X1 [K04441; EC 2.7.11.24]
  MAPK13 (132237408): mitogen-activated protein kinase 13 [K04441; EC 2.7.11.24]
  MAPK14 (132237411): mitogen-activated protein kinase 14 isoform X1 [K04441; EC 2.7.11.24]
  TP53 (132218058): cellular tumor antigen p53 isoform X1 [K04451]
  DDIT3 (132227812): DNA damage-inducible transcript 3 protein [K04452]
  UBQLN1 (132212028): ubiquilin [K04523]
  UBQLN4 (132221148): ubiquilin [K04523]
  UBQLN2 (132224899): ubiquilin [K04523]
  UBQLN3 (132242156): ubiquilin [K04523]
  PRKN (132236719): parkin [K04556; EC 2.3.2.31]
  SOD1 (132229827): superoxide dismutase, Cu-Zn family [K04565; EC 1.15.1.1]
  CCS (132241369): copper chaperone for superoxide dismutase [K04569]
  BCL2L1 (132239491): bcl-2-like protein 1 [K04570]
  NEFL (132234705): neurofilament light polypeptide [K04572]
  NEFM (132234706): neurofilament medium polypeptide (neurofilament 3) [K04573]
  NEFH (132221654): neurofilament heavy polypeptide [K04574]
  ALS2 (132238123): amyotrophic lateral sclerosis 2 protein [K04575]
  DCTN1 (132213195): dynactin 1 [K04648]
  BID (132228218): BH3 interacting domain death agonist [K04726]
  132240571: caspase 12 [K04741; EC 3.4.22.-]
  ITPR3 (132237456): inositol 1,4,5-trisphosphate receptor type 3 [K04960]
  ERBB4 (132238194): receptor tyrosine-protein kinase erbB-4 [K05085; EC 2.7.10.1]
  TNFRSF1B (132231670): (RefSeq) tumor necrosis factor receptor superfamily member 1B [K05141]
  GRIA1 (132235885): glutamate receptor 1 [K05197]
  GRIA2 (132235411): glutamate receptor 2 [K05198]
  GRIN1 (132212602): glutamate receptor ionotropic, NMDA 1 isoform X1 [K05208]
  GRIN2A (132232585): glutamate receptor ionotropic, NMDA 2A [K05209]
  GRIN2B (132227322): glutamate receptor ionotropic, NMDA 2B [K05210]
  GRIN2C (132219078): glutamate receptor ionotropic, NMDA 2C [K05211]
  GRIN2D (132216644): glutamate receptor ionotropic, NMDA 2D [K05212]
  TBK1 (132227867): serine/threonine-protein kinase TBK1 isoform X1 [K05410; EC 2.7.11.10]
  NRG2 (132235724): neuregulin 2 [K05456]
  NRG3 (132214763): neuregulin 3 [K05457]
  SLC1A2 (132241263): solute carrier family 1 (glial high affinity glutamate transporter), member 2 [K05613]
  PINK1 (132231575): PTEN induced putative kinase 1 [K05688; EC 2.7.11.1]
  ACTG1 (132219202): actin, cytoplasmic 2 [K05692]
  ACTB (132236028): actin, cytoplasmic 1 [K05692]
  PFN4 (132213834): profilin-4 [K05759]
  PFN1 (132218151): profilin-1 [K05759]
  PFN2 (132230553): profilin-2 isoform X1 [K05759]
  PFN3 (132234313): profilin-3 [K05759]
  VDAC1 (132235649): voltage-dependent anion channel protein 1 [K05862]
  PPP3R2 (132212793): calcineurin subunit B type 2 [K06268]
  PPP3R1 (132213277): calcineurin subunit B type 1 isoform X1 [K06268]
  132224048: 26S proteasome regulatory subunit N13 [K06691]
  ADRM1 (132239168): proteasomal ubiquitin receptor ADRM1 isoform X1 [K06691]
  PSMD9 (132222285): 26S proteasome non-ATPase regulatory subunit 9 [K06693]
  MTOR (132231688): serine/threonine-protein kinase mTOR [K07203; EC 2.7.11.1]
  TUBAL3 (132215246): (RefSeq) tubulin alpha chain-like 3 isoform X1 [K07374]
  132221234: tubulin alpha-1B chain-like [K07374]
  132221939: tubulin alpha-3 chain isoform X1 [K07374]
  132222152: tubulin alpha-3 chain [K07374]
  TUBA1B (132227542): (RefSeq) tubulin alpha-1B chain [K07374]
  132227545: tubulin alpha-1A chain [K07374]
  132227546: tubulin alpha-1C chain [K07374]
  PEX26 (132228220): tubulin alpha-8 chain isoform X1 [K07374]
  TUBA4A (132238258): (RefSeq) tubulin alpha-4A chain [K07374]
  132238261: tubulin alpha-1D chain [K07374]
  132242946: tubulin alpha-1C chain-like [K07374]
  TUBB4B (132212600): tubulin beta [K07375]
  TUBB3 (132216290): tubulin beta [K07375]
  132230668: tubulin beta [K07375]
  132230669: tubulin beta [K07375]
  TUBB4A (132235116): tubulin beta [K07375]
  TUBB (132237534): tubulin beta [K07375]
  TUBB1 (132239189): tubulin beta [K07375]
  TUBB6 (132239800): tubulin beta [K07375]
  PRPH (132227547): peripherin [K07607]
  RAB1A (132213296): Ras-related protein Rab-1A [K07874]
  RAB5A (132215601): ras-related protein Rab-5A isoform X1 [K07887]
  RAB8A (132234880): Ras-related protein Rab-8A [K07901]
  RAB39B (132223867): Ras-related protein Rab-39B [K07925]
  ULK2 (132217941): serine/threonine-protein kinase ULK2 [K08269; EC 2.7.11.1]
  132222019: autophagy-related protein 13 [K08331]
  ATG13 (132241206): autophagy-related protein 13 [K08331]
  PIK3R4 (132215570): phosphoinositide-3-kinase, regulatory subunit 4 [K08333; EC 2.7.11.1]
  132222384: beclin-2-like [K08334]
  CYCS (132243042): cytochrome c [K08738]
  ERN1 (132219308): serine/threonine-protein kinase/endoribonuclease IRE1 [K08852; EC 2.7.11.1, 3.1.26.-]
  EIF2AK3 (132230629): eukaryotic translation initiation factor 2-alpha kinase 3 [K08860; EC 2.7.11.1]
  XBP1 (132221758): X box-binding protein 1 [K09027]
  ATF6 (132220722): cyclic AMP-dependent transcription factor ATF-6 alpha [K09054]
  TPR (132221284): (RefSeq) nucleoprotein TPR isoform X1 [K09291]
  HSPA5 (132212385): endoplasmic reticulum chaperone BiP [K09490; EC 5.6.1.10]
  KIF5A (132227815): kinesin family member 5 (plus-end-directed kinesin ATPase) [K10396; EC 5.6.1.3]
  KIF5C (132238652): kinesin family member 5 (plus-end-directed kinesin ATPase) [K10396; EC 5.6.1.3]
  KIF5B (132243053): kinesin family member 5 (plus-end-directed kinesin ATPase) [K10396; EC 5.6.1.3]
  KLC3 (132216736): (RefSeq) kinesin light chain 3 isoform X1 [K10407]
  KLC1 (132228633): (RefSeq) kinesin light chain 1 isoform X1 [K10407]
  KLC4 (132237305): (RefSeq) kinesin light chain 4 isoform X1 [K10407]
  KLC2 (132241380): (RefSeq) kinesin light chain 2 isoform X1 [K10407]
  DNAH6 (132213148): dynein axonemal heavy chain [K10408]
  DNAH12 (132215262): dynein axonemal heavy chain [K10408]
  DNAH1 (132215321): dynein axonemal heavy chain [K10408]
  DNAH9 (132217996): dynein axonemal heavy chain [K10408]
  DNAH2 (132218055): dynein axonemal heavy chain [K10408]
  DNAH17 (132219169): dynein axonemal heavy chain [K10408]
  DNAH10 (132222267): dynein axonemal heavy chain [K10408]
  DNAH14 (132222642): dynein axonemal heavy chain [K10408]
  DNAH3 (132232634): dynein axonemal heavy chain [K10408]
  DNAH5 (132233682): dynein axonemal heavy chain [K10408]
  DNAH8 (132236564): dynein axonemal heavy chain [K10408]
  DNAH7 (132238069): dynein axonemal heavy chain [K10408]
  DNAH11 (132243024): dynein axonemal heavy chain [K10408]
  DNAI1 (132211698): dynein axonemal intermediate chain 1 [K10409]
  DNAL1 (132231690): dynein axonemal light chain 1 [K10411]
  DNAL4 (132226955): dynein axonemal light chain 4 [K10412]
  DCTN2 (132227811): dynactin 2 [K10424]
  DCTN3 (132212089): dynactin 3 [K10425]
  DCTN4 (132235855): dynactin 4 [K10426]
  DCTN5 (132232666): dynactin 5 [K10427]
  132232917: dynactin 5 [K10427]
  DCTN6 (132228672): dynactin 6 [K10428]
  MAP1LC3A (132239545): microtubule-associated protein 1 light chain [K10435]
  132241878: microtubule-associated protein 1 light chain [K10435]
  SETX (132212505): ATP-dependent RNA/DNA helicase, senataxin [K10706; EC 5.6.2.5, 5.6.2.3]
  VAPB (132239205): vesicle-associated membrane protein-associated protein B [K10707]
  SEM1 (132242967): 26S proteasome complex subunit SEM1 isoform X1 [K10881]
  DNAI2 (132217883): dynein axonemal intermediate chain 2 [K11143]
  NDUFB11 (132223952): NADH dehydrogenase (ubiquinone) 1 beta subcomplex subunit 11 [K11351]
  132212779: NADH dehydrogenase [ubiquinone] 1 alpha subcomplex subunit 12-like [K11352]
  132224077: NADH dehydrogenase [ubiquinone] 1 alpha subcomplex subunit 12 [K11352]
  NDUFA13 (132234766): NADH dehydrogenase (ubiquinone) 1 alpha subcomplex subunit 13 [K11353]
  HDAC6 (132225119): (RefSeq) histone deacetylase 6 isoform X1 [K11407; EC 3.5.1.98]
  TOMM40 (132216752): mitochondrial import receptor subunit TOM40 [K11518]
  TOMM40L (132221204): mitochondrial import receptor subunit TOM40 [K11518]
  DERL1 (132219565): Derlin-1 [K11519]
  RANBP2 (132230615): E3 SUMO-protein ligase RanBP2-like isoform X1 [K12172; EC 2.3.2.-]
  CHMP2B (132230500): charged multivesicular body protein 2B [K12192]
  TANK (132238598): TRAF family member-associated NF-kappa-B activator isoform X1 [K12650]
  132214633: heterogeneous nuclear ribonucleoprotein A1-like [K12741]
  132226481: heterogeneous nuclear ribonucleoprotein A1-like 3 [K12741]
  HNRNPA1 (132227698): (RefSeq) heterogeneous nuclear ribonucleoprotein A1 isoform X1 [K12741]
  132228014: heterogeneous nuclear ribonucleoprotein A1-like [K12741]
  132230497: heterogeneous nuclear ribonucleoprotein A1-like [K12741]
  132230498: heterogeneous nuclear ribonucleoprotein A1-like [K12741]
  132230499: heterogeneous nuclear ribonucleoprotein A1-like 3 [K12741]
  132230674: heterogeneous nuclear ribonucleoprotein A1-like 2 isoform X1 [K12741]
  HNRNPA3 (132238490): (RefSeq) heterogeneous nuclear ribonucleoprotein A3 isoform X1 [K12741]
  ALYREF (132219218): (RefSeq) THO complex subunit 4 [K12881]
  132225614: LOW QUALITY PROTEIN: THO complex subunit 4-like [K12881]
  132225616: THO complex subunit 4-like [K12881]
  132226070: THO complex subunit 4-like [K12881]
  132226071: THO complex subunit 4-like [K12881]
  132226072: THO complex subunit 4-like [K12881]
  132226073: THO complex subunit 4-like [K12881]
  132226074: THO complex subunit 4-like [K12881]
  132226075: THO complex subunit 4-like [K12881]
  132226076: THO complex subunit 4-like [K12881]
  132226077: THO complex subunit 4-like [K12881]
  132226079: THO complex subunit 4-like [K12881]
  132232518: THO complex subunit 4-like [K12881]
  132234061: THO complex subunit 4-like [K12881]
  132234436: THO complex subunit 4-like [K12881]
  132234437: THO complex subunit 4-like [K12881]
  132234438: THO complex subunit 4-like [K12881]
  132234439: THO complex subunit 4-like [K12881]
  132234440: THO complex subunit 4-like [K12881]
  132234445: THO complex subunit 4-like [K12881]
  132234447: THO complex subunit 4-like [K12881]
  132237653: THO complex subunit 4-like [K12881]
  132237654: THO complex subunit 4-like [K12881]
  132237655: THO complex subunit 4-like [K12881]
  132237656: THO complex subunit 4-like [K12881]
  132237657: THO complex subunit 4-like [K12881]
  132237658: THO complex subunit 4-like [K12881]
  132237659: THO complex subunit 4-like [K12881]
  132237660: THO complex subunit 4-like [K12881]
  132237661: aly\/REF export factor 2-like [K12881]
  132237662: aly\/REF export factor 2-like [K12881]
  132237663: THO complex subunit 4-like [K12881]
  132237664: aly\/REF export factor 2-like [K12881]
  132237665: aly\/REF export factor 2-like [K12881]
  132237666: aly\/REF export factor 2-like [K12881]
  132237667: aly\/REF export factor 2-like [K12881]
  132237668: aly\/REF export factor 2-like [K12881]
  132237669: aly\/REF export factor 2-like [K12881]
  132237671: aly\/REF export factor 2-like [K12881]
  132237672: aly\/REF export factor 2-like [K12881]
  132237673: aly\/REF export factor 2-like [K12881]
  132237674: THO complex subunit 4-like [K12881]
  132237675: THO complex subunit 4-like [K12881]
  132237676: aly\/REF export factor 2-like [K12881]
  NCBP1 (132212172): (RefSeq) nuclear cap-binding protein subunit 1 isoform X1 [K12882]
  SRSF3 (132237413): serine/arginine-rich splicing factor 3 [K12892]
  SRSF7 (132213456): serine/arginine-rich splicing factor 7 [K12896]
  132216468: serine/arginine-rich splicing factor 7 [K12896]
  132213372: RNA-binding protein FUS [K13098]
  FUS (132232704): RNA-binding protein FUS [K13098]
  132216849: heterogeneous nuclear ribonucleoproteins A2\/B1-like isoform X1 [K13158]
  132230837: heterogeneous nuclear ribonucleoproteins A2\/B1-like isoform X1 [K13158]
  HNRNPA2B1 (132243047): (RefSeq) heterogeneous nuclear ribonucleoproteins A2\/B1 isoform X1 [K13158]
  MATR3 (132235708): matrin 3 [K13213]
  NOS1 (132222309): nitric-oxide synthase, brain [K13240; EC 1.14.13.39]
  NOS2 (132218331): nitric-oxide synthase, inducible [K13241; EC 1.14.13.39]
  VCP (132212105): (RefSeq) transitional endoplasmic reticulum ATPase isoform X1 [K13525]
  SEC13 (132215384): (RefSeq) protein SEC13 homolog isoform X1 [K14004]
  132223495: nuclear RNA export factor 2-like [K14284]
  NXF3 (132223496): (RefSeq) LOW QUALITY PROTEIN: nuclear RNA export factor 3 [K14284]
  132223501: LOW QUALITY PROTEIN: nuclear RNA export factor 2-like [K14284]
  132223503: LOW QUALITY PROTEIN: nuclear RNA export factor 2-like [K14284]
  132223504: nuclear RNA export factor 2-like [K14284]
  132236614: LOW QUALITY PROTEIN: nuclear RNA export factor 2-like [K14284]
  NXF1 (132241517): (RefSeq) nuclear RNA export factor 1 isoform X1 [K14284]
  132220778: NTF2-related export protein 1 [K14285]
  NXT2 (132225213): (RefSeq) NTF2-related export protein 2 isoform X1 [K14285]
  NXT1 (132239292): (RefSeq) NTF2-related export protein 1 [K14285]
  132242222: NTF2-related export protein 1-like [K14285]
  NUP50 (132226887): (RefSeq) nuclear pore complex protein Nup50 isoform X1 [K14295]
  NUP153 (132230753): (RefSeq) nuclear pore complex protein Nup153 isoform X1 [K14296]
  NUP98 (132240852): (RefSeq) nuclear pore complex protein Nup98-Nup96 isoform X1 [K14297]
  RAE1 (132239213): (RefSeq) mRNA export factor RAE1 isoform X1 [K14298]
  SEH1L (132239808): (RefSeq) nucleoporin SEH1 isoform X1 [K14299]
  NUP133 (132222448): (RefSeq) nuclear pore complex protein Nup133 isoform X1 [K14300]
  NUP107 (132227893): (RefSeq) nuclear pore complex protein Nup107 isoform X1 [K14301]
  132211285: LOW QUALITY PROTEIN: nucleoporin Nup37-like [K14302]
  NUP37 (132227110): (RefSeq) nucleoporin Nup37 isoform X1 [K14302]
  NUP160 (132241174): (RefSeq) nuclear pore complex protein Nup160 [K14303]
  NUP85 (132219087): (RefSeq) nuclear pore complex protein Nup85 [K14304]
  NUP43 (132236794): (RefSeq) nucleoporin Nup43 isoform X1 [K14305]
  NUP62 (132216199): (RefSeq) nuclear pore glycoprotein p62 [K14306]
  NUP58 (132228104): (RefSeq) nucleoporin p58\/p45 isoform X1 [K14307]
  NUP54 (132217621): (RefSeq) nucleoporin p54 isoform X1 [K14308]
  NUP93 (132217557): (RefSeq) nuclear pore complex protein Nup93 isoform X1 [K14309]
  NUP205 (132242793): (RefSeq) nuclear pore complex protein Nup205 isoform X1 [K14310]
  NUP188 (132212451): (RefSeq) nucleoporin NUP188 isoform X1 [K14311]
  NUP155 (132233751): (RefSeq) nuclear pore complex protein Nup155 isoform X1 [K14312]
  132211887: LOW QUALITY PROTEIN: nucleoporin NUP35-like [K14313]
  NUP35 (132238453): (RefSeq) nucleoporin NUP35 [K14313]
  NUP210L (132220974): (RefSeq) nuclear pore membrane glycoprotein 210-like [K14314]
  NUP210 (132230609): (RefSeq) nuclear pore membrane glycoprotein 210 isoform X1 [K14314]
  NDC1 (132231054): (RefSeq) nucleoporin NDC1 isoform X1 [K14315]
  132211259: LOW QUALITY PROTEIN: nuclear envelope pore membrane protein POM 121C-like [K14316]
  POM121L2 (132220809): (RefSeq) POM121-like protein 2 [K14316]
  132233199: nuclear envelope pore membrane protein POM 121C-like isoform X1 [K14316]
  NUP214 (132212493): (RefSeq) nuclear pore complex protein Nup214 isoform X1 [K14317]
  NUP88 (132218160): (RefSeq) nuclear pore complex protein Nup88 isoform X1 [K14318]
  SQSTM1 (132234600): sequestosome-1 [K14381]
  ACTR1B (132213042): centractin [K16575]
  ACTR1A (132214283): centractin [K16575]
  ACTR10 (132233799): actin-related protein 10 [K16576]
  132239719: angiogenin-like [K16631; EC 3.1.27.-]
  ANXA11 (132214786): annexin A7/11 [K17095]
  ANXA7 (132214824): annexin A7/11 [K17095]
  RB1CC1 (132219979): RB1-inducible coiled-coil protein 1 [K17589]
  ATG14 (132234343): beclin 1-associated autophagy-related key regulator [K17889]
  ATG2B (132229342): autophagy-related protein 2 [K17906]
  ATG2A (132241451): autophagy-related protein 2 [K17906]
  WIPI1 (132218621): autophagy-related protein 18 [K17908]
  WIPI2 (132236034): autophagy-related protein 18 [K17908]
  AMBRA1 (132241211): activating molecule in BECN1-regulated autophagy protein 1 [K17985]
  GLE1 (132212440): (RefSeq) mRNA export factor GLE1 [K18723]
  SPG11 (132238115): spatacsin [K19026]
  OPTN (132242361): optineurin [K19946]
  SIGMAR1 (132212091): sigma non-opioid intracellular receptor [K20719]
  MCU (132214842): calcium uniporter protein, mitochondrial [K20858]
  NRBF2 (132214928): nuclear receptor-binding factor 2 [K21246]
  ULK1 (132222052): serine/threonine-protein kinase ULK1 [K21357; EC 2.7.11.1]
  CHCHD10 (132221650): coiled-coil-helix-coiled-coil-helix domain-containing protein 10 [K22759]
  FIG4 (132237004): phosphatidylinositol 3,5-bisphosphate 5-phosphatase [K22913; EC 3.1.3.-]
  TARDBP (132231693): (RefSeq) TAR DNA-binding protein 43 [K23600]
  C9orf72 (132211845): guanine nucleotide exchange protein C9orf72 [K23609]
  WDR41 (132233503): WD repeat-containing protein 41 [K23610]
  SMCR8 (132217927): guanine nucleotide exchange protein SMCR8 [K23611]
  ATXN2 (132221843): (RefSeq) ataxin-2 isoform X1 [K23625]
  ATXN2L (132232803): (RefSeq) ataxin-2-like protein isoform X1 [K23625]

The pathway described above: Amyotrophic lateral sclerosis - Myotis daubentonii (Daubenton's bat)
KEGG pathway mdt05014
Class: Human Diseases > Neurodegenerative disease
